Pathway: Non-homologous end-joining - Brevundimonas staleyi
KEGG pathway bsta03450
Organism: Brevundimonas staleyi (Prokaryotes > Bacteria > Alphaproteobacteria > Brevundimonas)
The steps and any description are KEGG's general ones. This genome's genes are matched to them by orthology.
Class: Genetic Information Processing > Replication and repair

## Genes
* ACETK8_18280: Ku protein [K10979]
* ligD (ACETK8_18285): (GenBank) DNA ligase [K01971; EC 6.5.1.1]
